# Amino acid metabolism > biosynthesis > aspartate family > aspartate-derived amino acids > threonine

Organism: Panicum hallii
Source: MapMan bin assignment (PLAZA 5.0)

Amino acid metabolism > biosynthesis > aspartate family > aspartate-derived amino acids > threonine > threonine synthase (2):
- Pahal.3G192300
- Pahal.5G196200

Identifier: 4.1.2.2.7
Parent bin: Amino acid metabolism > biosynthesis > aspartate family > aspartate-derived amino acids
Child terms with annotated genes: Amino acid metabolism > biosynthesis > aspartate family > aspartate-derived amino acids > threonine > threonine synthase (2)
